UDP-alpha-D-glucuronate biosynthesis in Methanobrevibacter ruminantium M1

Class: Nucleotide-sugar biosynthesis. Proteins placed by automatic annotation (unreviewed entries).

Sub-pathway: UDP-alpha-D-glucuronate from UDP-alpha-D-glucose
Step 1 of 1: UDP-glucose 6-dehydrogenase (EC 1.1.1.22). Genes: mru_1051 (D3E2Z1), mru_1075 (D3E315)
  UDP-alpha-D-glucose + 2 NAD(+) + H2O = UDP-alpha-D-glucuronate + 2 NADH + 3 H(+) [RHEA:23596]
